Carubv10027759m.g targets
Capsella rubella, PlantRegMap

Method: promoter scan with the factor's binding motif, no further support

Genes with the motif in their promoter (312):
Carubv10000082m.g, Carubv10000264m.g, Carubv10000287m.g, Carubv10000339m.g, Carubv10000512m.g, Carubv10000529m.g, Carubv10000556m.g, Carubv10000609m.g, Carubv10000641m.g, Carubv10000715m.g, Carubv10000739m.g, Carubv10000838m.g, Carubv10000959m.g, Carubv10001051m.g, Carubv10001368m.g, Carubv10001398m.g, Carubv10001491m.g, Carubv10001502m.g, Carubv10001552m.g, Carubv10001752m.g, Carubv10001931m.g, Carubv10002064m.g, Carubv10002081m.g, Carubv10002204m.g, Carubv10002519m.g,
Carubv10002635m.g, Carubv10002738m.g, Carubv10002779m.g, Carubv10002847m.g, Carubv10002856m.g, Carubv10002978m.g, Carubv10003113m.g, Carubv10003220m.g, Carubv10003267m.g, Carubv10003281m.g, Carubv10003602m.g, Carubv10003696m.g, Carubv10003724m.g, Carubv10003746m.g, Carubv10003794m.g, Carubv10003903m.g, Carubv10004169m.g, Carubv10004375m.g, Carubv10004393m.g, Carubv10004467m.g, Carubv10004786m.g, Carubv10004793m.g, Carubv10005045m.g, Carubv10005087m.g, Carubv10005119m.g,
Carubv10005153m.g, Carubv10005487m.g, Carubv10005543m.g, Carubv10005725m.g, Carubv10005873m.g, Carubv10005949m.g, Carubv10006019m.g, Carubv10006036m.g, Carubv10006066m.g, Carubv10006271m.g, Carubv10006279m.g, Carubv10006327m.g, Carubv10006392m.g, Carubv10006533m.g, Carubv10006536m.g, Carubv10006697m.g, Carubv10006728m.g, Carubv10006947m.g, Carubv10006952m.g, Carubv10007208m.g, Carubv10007220m.g, Carubv10007297m.g, Carubv10007352m.g, Carubv10007367m.g, Carubv10007438m.g,
Carubv10007464m.g, Carubv10007544m.g, Carubv10007573m.g, Carubv10007677m.g, Carubv10007736m.g, Carubv10007755m.g, Carubv10007801m.g, Carubv10007938m.g, Carubv10008017m.g, Carubv10008018m.g, Carubv10008133m.g, Carubv10008575m.g, Carubv10008610m.g, Carubv10008630m.g, Carubv10008656m.g, Carubv10008815m.g, Carubv10008864m.g, Carubv10009063m.g, Carubv10009066m.g, Carubv10009480m.g, Carubv10009483m.g, Carubv10009622m.g, Carubv10009627m.g, Carubv10009628m.g, Carubv10009650m.g,
Carubv10009889m.g, Carubv10009911m.g, Carubv10010043m.g, Carubv10010218m.g, Carubv10010327m.g, Carubv10010494m.g, Carubv10010543m.g, Carubv10010570m.g, Carubv10010598m.g, Carubv10010658m.g, Carubv10010689m.g, Carubv10010698m.g, Carubv10010765m.g, Carubv10010876m.g, Carubv10010913m.g, Carubv10010970m.g, Carubv10010991m.g, Carubv10011162m.g, Carubv10011234m.g, Carubv10011317m.g, Carubv10011361m.g, Carubv10011371m.g, Carubv10011384m.g, Carubv10011397m.g, Carubv10011398m.g,
Carubv10011430m.g, Carubv10011535m.g, Carubv10011729m.g, Carubv10011879m.g, Carubv10011901m.g, Carubv10011993m.g, Carubv10012095m.g, Carubv10012117m.g, Carubv10012177m.g, Carubv10012232m.g, Carubv10012250m.g, Carubv10012257m.g, Carubv10012282m.g, Carubv10012284m.g, Carubv10012410m.g, Carubv10012415m.g, Carubv10012537m.g, Carubv10012603m.g, Carubv10012770m.g, Carubv10012954m.g, Carubv10013006m.g, Carubv10013122m.g, Carubv10013397m.g, Carubv10013474m.g, Carubv10013530m.g,
Carubv10013595m.g, Carubv10013684m.g, Carubv10013699m.g, Carubv10013841m.g, Carubv10013948m.g, Carubv10014046m.g, Carubv10014539m.g, Carubv10014549m.g, Carubv10014715m.g, Carubv10014739m.g, Carubv10014745m.g, Carubv10015039m.g, Carubv10015119m.g, Carubv10015191m.g, Carubv10015221m.g, Carubv10015340m.g, Carubv10015341m.g, Carubv10015445m.g, Carubv10015471m.g, Carubv10015484m.g, Carubv10015604m.g, Carubv10015718m.g, Carubv10015744m.g, Carubv10015909m.g, Carubv10016007m.g,
Carubv10016024m.g, Carubv10016110m.g, Carubv10016142m.g, Carubv10016189m.g, Carubv10016314m.g, Carubv10016324m.g, Carubv10016332m.g, Carubv10016369m.g, Carubv10016419m.g, Carubv10016561m.g, Carubv10016648m.g, Carubv10016818m.g, Carubv10016838m.g, Carubv10016918m.g, Carubv10016952m.g, Carubv10017038m.g, Carubv10017059m.g, Carubv10017190m.g, Carubv10017244m.g, Carubv10017378m.g, Carubv10017476m.g, Carubv10017494m.g, Carubv10017529m.g, Carubv10017590m.g, Carubv10017609m.g,
Carubv10017753m.g, Carubv10017835m.g, Carubv10017847m.g, Carubv10017865m.g, Carubv10017974m.g, Carubv10017991m.g, Carubv10018039m.g, Carubv10018085m.g, Carubv10018288m.g, Carubv10018356m.g, Carubv10018385m.g, Carubv10018562m.g, Carubv10018578m.g, Carubv10018657m.g, Carubv10018723m.g, Carubv10019032m.g, Carubv10019243m.g, Carubv10019419m.g, Carubv10019519m.g, Carubv10019538m.g, Carubv10019566m.g, Carubv10019759m.g, Carubv10020155m.g, Carubv10020393m.g, Carubv10020489m.g,
Carubv10020565m.g, Carubv10020662m.g, Carubv10020666m.g, Carubv10020732m.g, Carubv10020794m.g, Carubv10020808m.g, Carubv10021033m.g, Carubv10021139m.g, Carubv10021337m.g, Carubv10021360m.g, Carubv10021438m.g, Carubv10021499m.g, Carubv10021540m.g, Carubv10021564m.g, Carubv10021585m.g, Carubv10021611m.g, Carubv10021733m.g, Carubv10021800m.g, Carubv10021857m.g, Carubv10021914m.g, Carubv10022077m.g, Carubv10022147m.g, Carubv10022171m.g, Carubv10022211m.g, Carubv10022232m.g,
Carubv10022252m.g, Carubv10022284m.g, Carubv10022343m.g, Carubv10022382m.g, Carubv10022407m.g, Carubv10022469m.g, Carubv10022476m.g, Carubv10022573m.g, Carubv10022767m.g, Carubv10022933m.g, Carubv10023356m.g, Carubv10023394m.g, Carubv10023433m.g, Carubv10023609m.g, Carubv10023664m.g, Carubv10024013m.g, Carubv10024209m.g, Carubv10024256m.g, Carubv10024473m.g, Carubv10024783m.g, Carubv10024948m.g, Carubv10025003m.g, Carubv10025184m.g, Carubv10025302m.g, Carubv10025402m.g,
Carubv10025490m.g, Carubv10025499m.g, Carubv10025592m.g, Carubv10025689m.g, Carubv10025763m.g, Carubv10026005m.g, Carubv10026051m.g, Carubv10026136m.g, Carubv10026153m.g, Carubv10026257m.g, Carubv10026333m.g, Carubv10026579m.g, Carubv10026590m.g, Carubv10026613m.g, Carubv10027021m.g, Carubv10027029m.g, Carubv10027054m.g, Carubv10027077m.g, Carubv10027424m.g, Carubv10027605m.g, Carubv10027625m.g, Carubv10027663m.g, Carubv10027682m.g, Carubv10027744m.g, Carubv10027826m.g,
Carubv10027902m.g, Carubv10027913m.g, Carubv10027996m.g, Carubv10028029m.g, Carubv10028054m.g, Carubv10028071m.g, Carubv10028091m.g, Carubv10028105m.g, Carubv10028201m.g, Carubv10028371m.g, Carubv10028523m.g, Carubv10028577m.g
